Organism: Lotus japonicus
Source: MapMan bin assignment (MapMan store resource 543)

Genes assigned to this bin (5):
lotjagi1g1v0663800 lotjagi2g1v0279100 lotjagi3g1v0108100 lotjagi3g1v0316800 lotjagi5g1v0341400

MapMan bin: External stimuli response > pathogen > defense mechanisms > systemic acquired resistance (SAR) > NPR1-interactive transcription factor (TGA)
Identifier: 26.9.3.1.2
Parent bin: External stimuli response > pathogen > defense mechanisms > systemic acquired resistance (SAR)
